MapMan bin: Secondary metabolism > terpenoids > carotenoid biosynthesis > carotenes > zeta-carotene desaturase (ZDS)
Species: Quercus lobata
Database: MapMan bin assignment (PLAZA 5.0)
Identifier: 9.1.6.1.4
Parent bin: Secondary metabolism > terpenoids > carotenoid biosynthesis > carotenes

Genes assigned to this bin (2):
- LOC115981676 (zeta-carotene desaturase, chloroplastic/chromoplastic-like)
- LOC115980038 (zeta-carotene desaturase, chloroplastic/chromoplastic-like)
